Organism: Xanthomonas cerealis pv. cerealis. Proteins placed by automatic annotation (unreviewed entries).

Sub-pathway: spermidine from putrescine
Step 1 of 1: spermidine synthase (EC 2.5.1.16). Genes: speE (E4A48_18895, A0A514EHE2)
  S-adenosyl 3-(methylsulfanyl)propylamine + putrescine = S-methyl-5'-thioadenosine + spermidine + H(+) [RHEA:12721]

Pathway: spermidine biosynthesis (amine and polyamine biosynthesis) in Xanthomonas cerealis pv. cerealis.
